Organism: Pararhizobium T808, genome GCF_029277445.1 (Alphaproteobacteria); 21 of 21 orthologous groups of one pathway present.

- RpsA, Ribosomal protein S1 (COG0539): PYR65_RS00460 (WP_060637935.1, 567 aa)
- RpsB, Ribosomal protein S2 (COG0052): PYR65_RS14005 (WP_037100951.1, 255 aa)
- RpsC, Ribosomal protein S3 (COG0092): PYR65_RS14775 (WP_037100592.1, 237 aa)
- RpsD, Ribosomal protein S4 or related protein (COG0522): PYR65_RS12380 (WP_060640871.1, 205 aa)
- RpsE, Ribosomal protein S5 (COG0098): PYR65_RS14720 (WP_060505083.1, 189 aa)
- RpsF, Ribosomal protein S6 (COG0360): PYR65_RS16040 (WP_060641346.1, 149 aa)
- RpsG, Ribosomal protein S7 (COG0049): PYR65_RS14825 (WP_037133877.1, 156 aa)
- RpsH, Ribosomal protein S8 (COG0096): PYR65_RS14735 (WP_056335736.1, 132 aa)
- RpsI, Ribosomal protein S9 (COG0103): PYR65_RS15455 (WP_060641246.1, 157 aa)
- RpsJ, Ribosomal protein S10 (COG0051): PYR65_RS14810 (WP_003507767.1, 102 aa)
- RpsK, Ribosomal protein S11 (COG0100): PYR65_RS14690 (WP_018328263.1, 129 aa)
- RpsL, Ribosomal protein S12 (COG0048): PYR65_RS14830 (WP_003507760.1, 123 aa)
- RpsM, Ribosomal protein S13 (COG0099): PYR65_RS14695 (WP_037100637.1, 122 aa)
- RpsN, Ribosomal protein S14 (COG0199): PYR65_RS14740 (WP_037100611.1, 101 aa)
- RpsO, Ribosomal protein S15P/S13E (COG0184): PYR65_RS00635 (WP_060637911.1, 89 aa)
- RpsP, Ribosomal protein S16 (COG0228): PYR65_RS02825 (WP_060638478.1, 120 aa)
- RpsQ, Ribosomal protein S17 (COG0186): PYR65_RS14760 (WP_060638393.1, 78 aa)
- RpsR, Ribosomal protein S18 (COG0238): PYR65_RS16045 (WP_037107250.1, 82 aa)
- RpsS, Ribosomal protein S19 (COG0185): PYR65_RS14785 (WP_037100590.1, 92 aa)
- RpsT, Ribosomal protein S20 (COG0268): PYR65_RS21300 (WP_060638011.1, 88 aa)
- RpsU, Ribosomal protein S21 (COG0828): PYR65_RS05420 (WP_060639298.1, 79 aa), PYR65_RS26470 (WP_037110421.1, 77 aa)

Pathway or system: Ribosome 30S subunit.
